L-arginine biosynthesis in Microbulbifer thermotolerans

Class: Amino-acid biosynthesis. Proteins placed by automatic annotation (unreviewed entries).

Sub-pathway: N(2)-acetyl-L-ornithine from L-glutamate
Step 1 of 4: amino-acid N-acetyltransferase (EC 2.3.1.1). Genes: argA (A3224_13980, A0A143HP71)
  L-glutamate + acetyl-CoA = N-acetyl-L-glutamate + CoA + H(+) [RHEA:24292]
Step 1 of 4: amino-acid N-acetyltransferase (EC 2.3.1.1); glutamate N-acetyltransferase (EC 2.3.1.35). Genes: argJ (A3224_05270, A0A143HK22)
  L-glutamate + acetyl-CoA = N-acetyl-L-glutamate + CoA + H(+) [RHEA:24292]
  N(2)-acetyl-L-ornithine + L-glutamate = N-acetyl-L-glutamate + L-ornithine [RHEA:15349]
Step 2 of 4: acetylglutamate kinase (EC 2.7.2.8). Genes: argB (A3224_15840, A0A143HQV0)
  N-acetyl-L-glutamate + ATP = N-acetyl-L-glutamyl 5-phosphate + ADP [RHEA:14629]
Step 3 of 4: N-acetyl-gamma-glutamyl-phosphate reductase (EC 1.2.1.38). Genes: argC (A3224_02245, A0A143HIK9)
  N-acetyl-L-glutamate 5-semialdehyde + phosphate + NADP(+) = N-acetyl-L-glutamyl 5-phosphate + NADPH + H(+) [RHEA:21588]
Step 4 of 4: acetylornithine transaminase (EC 2.6.1.11). Genes: argD (A3224_05570, A0A143HQS1)
  N(2)-acetyl-L-ornithine + 2-oxoglutarate = N-acetyl-L-glutamate 5-semialdehyde + L-glutamate [RHEA:18049]

Sub-pathway: carbamoyl phosphate from bicarbonate
Step 1 of 1: carbamoyl-phosphate synthase (glutamine-hydrolyzing) (EC 6.3.5.5). Genes: carA (A3224_03630, A0A143HJA2)
  hydrogencarbonate + L-glutamine + 2 ATP + H2O = carbamoyl phosphate + L-glutamate + 2 ADP + phosphate + 2 H(+) [RHEA:18633]
  L-glutamine + H2O = L-glutamate + NH4(+) [RHEA:15889]
Step 1 of 1: carbamoyl-phosphate synthase (glutamine-hydrolyzing) (EC 6.3.5.5); carbamoyl-phosphate synthase (ammonia) (EC 6.3.4.16). Genes: carB (A3224_03635, A0A143HJW8)
  hydrogencarbonate + L-glutamine + 2 ATP + H2O = carbamoyl phosphate + L-glutamate + 2 ADP + phosphate + 2 H(+) [RHEA:18633]
  hydrogencarbonate + NH4(+) + 2 ATP = carbamoyl phosphate + 2 ADP + phosphate + 2 H(+) [RHEA:18029]

Sub-pathway: L-arginine from L-ornithine and carbamoyl phosphate
Step 2 of 3: argininosuccinate synthase (EC 6.3.4.5). Genes: argG (A3224_11095, A0A143HNN1)
  L-citrulline + L-aspartate + ATP = 2-(N(omega)-L-arginino)succinate + AMP + diphosphate + H(+) [RHEA:10932]
Step 3 of 3: argininosuccinate lyase (EC 4.3.2.1). Genes: argH (A3224_00870, A0A143HJ77)
  2-(N(omega)-L-arginino)succinate = fumarate + L-arginine [RHEA:24020]
